Pathway: Biosynthesis of unsaturated fatty acids - Merops nubicus (carmine bee-eater)
KEGG pathway mnb01040
Organism: Merops nubicus (carmine bee-eater) (Eukaryotes > Animals > Birds > other Telluraves)
Projected from a reference pathway through KEGG orthologs, so not all of it need apply to this organism.
Class: Metabolism > Lipid metabolism

beta-Oxidation, peroxisome, VLCFA (module M00861, partly present)
1. (6Z,9Z,12Z,15Z,18Z,21Z)-Tetracosahexaenoyl-CoA => (2E,6Z,9Z,12Z,15Z,18Z,21Z)-Tetracosaheptaenoyl-CoA. (6Z,9Z,12Z,15Z,18Z,21Z)-Tetracosahexaenoyl-CoA + Oxygen <=> (2E,6Z,9Z,12Z,15Z,18Z,21Z)-Tetracosaheptaenoyl-CoA + Hydrogen peroxide (R07934, EC 1.3.3.6). Catalysed by acyl-CoA oxidase: ACOX3 (103779184), ACOX1 (103781651).
2. (2E,6Z,9Z,12Z,15Z,18Z,21Z)-Tetracosaheptaenoyl-CoA => (3R,6Z,9Z,12Z,15Z,18Z,21Z)-3-Hydroxytetracosahexaenoyl-CoA. Reaction R07935. No gene is listed for this step.
3. (3R,6Z,9Z,12Z,15Z,18Z,21Z)-3-Hydroxytetracosahexaenoyl-CoA => (6Z,9Z,12Z,15Z,18Z,21Z)-3-Oxotetracosahexaenoyl-CoA. Reaction R07936. No gene is listed for this step.
4. (6Z,9Z,12Z,15Z,18Z,21Z)-3-Oxotetracosahexaenoyl-CoA => (4Z,7Z,10Z,13Z,16Z,19Z)-Docosahexaenoyl-CoA. (4Z,7Z,10Z,13Z,16Z,19Z)-Docosahexaenoyl-CoA + Acetyl-CoA <=> CoA + (6Z,9Z,12Z,15Z,18Z,21Z)-3-Oxotetracosahexaenoyl-CoA (R07937, EC 2.3.1.16, 2.3.1.176). Catalysed by acetyl-CoA acyltransferase 1: ACAA1 (103776841); sterol carrier protein 2: 103774985.
5. New starting compound: (6Z,9Z,12Z,15Z,18Z)-Tetracosapentaenoyl-CoA => (2E,6Z,9Z,12Z,15Z,18Z)-Tetracosahexaenoyl-CoA. (6Z,9Z,12Z,15Z,18Z)-Tetracosapentaenoyl-CoA + Oxygen <=> (2E,6Z,9Z,12Z,15Z,18Z)-Tetracosahexaenoyl-CoA + Hydrogen peroxide (R07950, EC 1.3.3.6). Catalysed by acyl-CoA oxidase: ACOX3, ACOX1.
6. (2E,6Z,9Z,12Z,15Z,18Z)-Tetracosahexaenoyl-CoA => (3R,6Z,9Z,12Z,15Z,18Z)-3-Hydroxytetracosapentaenoyl-CoA. Reaction R07951. No gene is listed for this step.
7. (3R,6Z,9Z,12Z,15Z,18Z)-3-Hydroxytetracosapentaenoyl-CoA => (6Z,9Z,12Z,15Z,18Z)-3-Oxotetracosapentaenoyl-CoA. Reaction R07952. No gene is listed for this step.
8. (6Z,9Z,12Z,15Z,18Z)-3-Oxotetracosapentaenoyl-CoA => (4Z,7Z,10Z,13Z,16Z)-Docosapentaenoyl-CoA. (4Z,7Z,10Z,13Z,16Z)-Docosapentaenoyl-CoA + Acetyl-CoA <=> CoA + (6Z,9Z,12Z,15Z,18Z)-3-Oxotetracosapentaenoyl-CoA (R07953, EC 2.3.1.16, 2.3.1.176). Catalysed by acetyl-CoA acyltransferase 1: ACAA1; sterol carrier protein 2: 103774985.

Further reactions
* (4Z,7Z,10Z,13Z,16Z,19Z)-Docosahexaenoyl-CoA => (4Z,7Z,10Z,13Z,16Z,19Z)-Docosahexaenoic acid. (4Z,7Z,10Z,13Z,16Z,19Z)-Docosahexaenoyl-CoA + H2O <=> CoA + (4Z,7Z,10Z,13Z,16Z,19Z)-Docosahexaenoic acid (R08180, EC 3.1.2.2). Catalysed by acyl-coenzyme A thioesterase 1/2/4: 103771716, 103776972, 103778337, 103779417.
* Palmitoyl-CoA => Hexadecanoic acid. Palmitoyl-CoA + H2O <=> CoA + Hexadecanoic acid (R01274, EC 3.1.2.2). Catalysed by acyl-coenzyme A thioesterase 1/2/4: 103771716, 103776972, 103778337, 103779417; acyl-coenzyme A thioesterase 7: ACOT7 (103775747).
* Palmitoyl-CoA => 3-Oxostearoyl-CoA + CO2 + CoA. Malonyl-CoA + Palmitoyl-CoA <=> 3-Oxostearoyl-CoA + CoA + CO2 (R07758, EC 2.3.1.199). Catalysed by elongation of very long chain fatty acids protein 6: ELOVL6 (103772712).
* 3-Oxostearoyl-CoA + NADPH + H+ => NADP+ + 3-Hydroxyoctadecanoyl-CoA. 3-Oxostearoyl-CoA + NADPH + H+ <=> 3-Hydroxyoctadecanoyl-CoA + NADP+ (R07759, EC 1.1.1.330). Catalysed by 17beta-estradiol 17-dehydrogenase / very-long-chain 3-oxoacyl-CoA reductase: HSD17B12 (103773075).
* 3-Hydroxyoctadecanoyl-CoA => (2E)-Octadecenoyl-CoA. 3-Hydroxyoctadecanoyl-CoA <=> (2E)-Octadecenoyl-CoA + H2O (R07760, EC 4.2.1.134). Catalysed by very-long-chain (3R)-3-hydroxyacyl-CoA dehydratase: HACD3 (103770270), HACD1 (103777640), HACD4 (103779591), HACD2 (103782248).
* NADPH + H+ + (2E)-Octadecenoyl-CoA => Stearoyl-CoA. (2E)-Octadecenoyl-CoA + NADPH + H+ <=> Stearoyl-CoA + NADP+ (R07761, EC 1.3.1.93). Catalysed by very-long-chain enoyl-CoA reductase: 103781130.
* Stearoyl-CoA => Oleoyl-CoA. Stearoyl-CoA + 2 Ferrocytochrome b5 + Oxygen + 2 H+ <=> Oleoyl-CoA + 2 Ferricytochrome b5 + 2 H2O (R02222, EC 1.14.19.1). Catalysed by stearoyl-CoA desaturase (Delta-9 desaturase): 103780056.
* Oleoyl-CoA => (9Z)-Octadecenoic acid. Oleoyl-CoA + H2O <=> CoA + (9Z)-Octadecenoic acid (R08176, EC 3.1.2.2). Catalysed by acyl-coenzyme A thioesterase 1/2/4: 103771716, 103776972, 103778337, 103779417; acyl-coenzyme A thioesterase 7: ACOT7.
* Linoleoyl-CoA => gamma-Linolenoyl-CoA. Linoleoyl-CoA + 2 Ferrocytochrome b5 + Oxygen + 2 H+ <=> gamma-Linolenoyl-CoA + 2 Ferricytochrome b5 + 2 H2O (R03814, EC 1.14.19.3). Catalysed by acyl-CoA 6-desaturase (Delta-6 desaturase): 103779901.
* gamma-Linolenoyl-CoA => (6Z,9Z,12Z)-Octadecatrienoic acid. gamma-Linolenoyl-CoA + H2O <=> CoA + (6Z,9Z,12Z)-Octadecatrienoic acid (R08181, EC 3.1.2.2). Catalysed by acyl-coenzyme A thioesterase 1/2/4: 103771716, 103776972, 103778337, 103779417; acyl-coenzyme A thioesterase 7: ACOT7.
* Linoleoyl-CoA => Linoleate. Linoleoyl-CoA + H2O <=> CoA + Linoleate (R08177, EC 3.1.2.2). Catalysed by acyl-coenzyme A thioesterase 1/2/4: 103771716, 103776972, 103778337, 103779417; acyl-coenzyme A thioesterase 7: ACOT7.
* (9Z,12Z,15Z)-Octadecatrienoyl-CoA => (6Z,9Z,12Z,15Z)-Octadecatetraenoyl-CoA. (9Z,12Z,15Z)-Octadecatrienoyl-CoA + 2 Ferrocytochrome b5 + Oxygen + 2 H+ <=> (6Z,9Z,12Z,15Z)-Octadecatetraenoyl-CoA + 2 Ferricytochrome b5 + 2 H2O (R07933, EC 1.14.19.3). Catalysed by acyl-CoA 6-desaturase (Delta-6 desaturase): 103779901.
* (9Z,12Z,15Z)-Octadecatrienoyl-CoA => (9Z,12Z,15Z)-Octadecatrienoic acid. (9Z,12Z,15Z)-Octadecatrienoyl-CoA + H2O <=> CoA + (9Z,12Z,15Z)-Octadecatrienoic acid (R08178, EC 3.1.2.2). Catalysed by acyl-coenzyme A thioesterase 1/2/4: 103771716, 103776972, 103778337, 103779417; acyl-coenzyme A thioesterase 7: ACOT7.
* Oleoyl-CoA => (6Z,9Z)-Octadecadienoyl-CoA. Oleoyl-CoA + 2 Ferrocytochrome b5 + Oxygen + 2 H+ <=> (6Z,9Z)-Octadecadienoyl-CoA + 2 Ferricytochrome b5 + 2 H2O (R12167, EC 1.14.19.3). Catalysed by acyl-CoA 6-desaturase (Delta-6 desaturase): 103779901.
* Stearoyl-CoA => Octadecanoic acid. Stearoyl-CoA + H2O <=> CoA + Octadecanoic acid (R08174, EC 3.1.2.2). Catalysed by acyl-coenzyme A thioesterase 1/2/4: 103771716, 103776972, 103778337, 103779417; acyl-coenzyme A thioesterase 7: ACOT7.
* Eicosanoyl-CoA => Icosanoic acid. Eicosanoyl-CoA + H2O <=> CoA + Icosanoic acid (R08175, EC 3.1.2.2). Catalysed by acyl-coenzyme A thioesterase 1/2/4: 103771716, 103776972, 103778337, 103779417.
* (9Z,12Z,15Z,18Z,21Z)-Tetracosapentaenoyl-CoA => (6Z,9Z,12Z,15Z,18Z,21Z)-Tetracosahexaenoyl-CoA. (9Z,12Z,15Z,18Z,21Z)-Tetracosapentaenoyl-CoA + 2 Ferrocytochrome b5 + Oxygen + 2 H+ <=> (6Z,9Z,12Z,15Z,18Z,21Z)-Tetracosahexaenoyl-CoA + 2 Ferricytochrome b5 + 2 H2O (R11110, EC 1.14.19.3). Catalysed by acyl-CoA 6-desaturase (Delta-6 desaturase): 103779901.
* (9Z,12Z,15Z,18Z)-Tetracosatetraenoyl-CoA => (6Z,9Z,12Z,15Z,18Z)-Tetracosapentaenoyl-CoA. (9Z,12Z,15Z,18Z)-Tetracosatetraenoyl-CoA + 2 Ferrocytochrome b5 + Oxygen + 2 H+ <=> (6Z,9Z,12Z,15Z,18Z)-Tetracosapentaenoyl-CoA + 2 Ferricytochrome b5 + 2 H2O (R11111, EC 1.14.19.3). Catalysed by acyl-CoA 6-desaturase (Delta-6 desaturase): 103779901.
* Icosenoyl-CoA => (8Z,11Z)-Icosadienoyl-CoA. Icosenoyl-CoA + 2 Ferrocytochrome b5 + Oxygen + 2 H+ <=> (8Z,11Z)-Icosadienoyl-CoA + 2 Ferricytochrome b5 + 2 H2O (R12168, EC 1.14.19.3). Catalysed by acyl-CoA 6-desaturase (Delta-6 desaturase): 103779901.
* (8Z,11Z)-Icosadienoyl-CoA => (5Z,8Z,11Z)-Icosatrienoyl-CoA. (8Z,11Z)-Icosadienoyl-CoA + 2 Ferrocytochrome b5 + Oxygen + 2 H+ <=> (5Z,8Z,11Z)-Icosatrienoyl-CoA + 2 Ferricytochrome b5 + 2 H2O (R12169, EC 1.14.19.44). Catalysed by acyl-CoA (8-3)-desaturase (Delta-5 desaturase): 103769636, 103781635, 103781636.
* (11Z,14Z,17Z)-Icosatrienoyl-CoA => (8Z,11Z,14Z,17Z)-Icosatetraenoyl-CoA. (11Z,14Z,17Z)-Icosatrienoyl-CoA + 2 Ferrocytochrome b5 + Oxygen + 2 H+ <=> (8Z,11Z,14Z,17Z)-Icosatetraenoyl-CoA + 2 Ferricytochrome b5 + 2 H2O (R12170, EC 1.14.19.3). Catalysed by acyl-CoA 6-desaturase (Delta-6 desaturase): 103779901.
* (8Z,11Z,14Z,17Z)-Icosatetraenoyl-CoA => (5Z,8Z,11Z,14Z,17Z)-Icosapentaenoyl-CoA. (8Z,11Z,14Z,17Z)-Icosatetraenoyl-CoA + 2 Ferrocytochrome b5 + Oxygen + 2 H+ <=> (5Z,8Z,11Z,14Z,17Z)-Icosapentaenoyl-CoA + 2 Ferricytochrome b5 + 2 H2O (R11060, EC 1.14.19.44). Catalysed by acyl-CoA (8-3)-desaturase (Delta-5 desaturase): 103769636, 103781635, 103781636.
* (5Z,8Z,11Z,14Z,17Z)-Icosapentaenoyl-CoA => (5Z,8Z,11Z,14Z,17Z)-Icosapentaenoic acid. (5Z,8Z,11Z,14Z,17Z)-Icosapentaenoyl-CoA + H2O <=> CoA + (5Z,8Z,11Z,14Z,17Z)-Icosapentaenoic acid (R08179, EC 3.1.2.2). Catalysed by acyl-coenzyme A thioesterase 1/2/4: 103771716, 103776972, 103778337, 103779417.
* (11Z,14Z)-Icosadienoyl-CoA => 8,11,14-Eicosatrienoyl-CoA. (11Z,14Z)-Icosadienoyl-CoA + 2 Ferrocytochrome b5 + Oxygen + 2 H+ <=> 8,11,14-Eicosatrienoyl-CoA + 2 Ferricytochrome b5 + 2 H2O (R12171, EC 1.14.19.3). Catalysed by acyl-CoA 6-desaturase (Delta-6 desaturase): 103779901.
* 8,11,14-Eicosatrienoyl-CoA => Dihomo-gamma-linolenate. 8,11,14-Eicosatrienoyl-CoA + H2O <=> CoA + Dihomo-gamma-linolenate (R08182, EC 3.1.2.2). Catalysed by acyl-coenzyme A thioesterase 1/2/4: 103771716, 103776972, 103778337, 103779417.
* 8,11,14-Eicosatrienoyl-CoA => Arachidonyl-CoA. 8,11,14-Eicosatrienoyl-CoA + 2 Ferrocytochrome b5 + Oxygen + 2 H+ <=> Arachidonyl-CoA + 2 Ferricytochrome b5 + 2 H2O (R11059, EC 1.14.19.44). Catalysed by acyl-CoA (8-3)-desaturase (Delta-5 desaturase): 103769636, 103781635, 103781636.
* Arachidonyl-CoA => Arachidonate. Arachidonyl-CoA + H2O <=> CoA + Arachidonate (R08183, EC 3.1.2.2). Catalysed by acyl-coenzyme A thioesterase 1/2/4: 103771716, 103776972, 103778337, 103779417.
* Palmitoyl-CoA => Sapienoyl-CoA. Palmitoyl-CoA + 2 Ferrocytochrome b5 + Oxygen + 2 H+ <=> Sapienoyl-CoA + 2 Ferricytochrome b5 + 2 H2O (R12172, EC 1.14.19.3). Catalysed by acyl-CoA 6-desaturase (Delta-6 desaturase): 103779901.
* Palmitoyl-CoA => Palmitoleoyl-CoA. Palmitoyl-CoA + 2 Ferrocytochrome b5 + Oxygen + 2 H+ <=> Palmitoleoyl-CoA + 2 Ferricytochrome b5 + 2 H2O (R12173, EC 1.14.19.1). Catalysed by stearoyl-CoA desaturase (Delta-9 desaturase): 103780056.

Other genes on the map
* ELOVL1 (103773403): elongation of very long chain fatty acids protein 1 isoform X1 [K10247; EC 2.3.1.199]
* ELOVL2 (103778727): elongation of very long chain fatty acids protein 2 [K10205; EC 2.3.1.199]
* ELOVL4 (103769491): elongation of very long chain fatty acids protein 4 [K10249; EC 2.3.1.199]
* 103770917: elongation of very long chain fatty acids protein 4-like [K10249; EC 2.3.1.199]
* ELOVL5 (103775823): elongation of very long chain fatty acids protein 5 [K10244; EC 2.3.1.199]
* ELOVL7 (103776866): elongation of very long chain fatty acids protein 7 [K10250; EC 2.3.1.199]
* BAAT (103778534): bile acid-CoA:amino acid N-acyltransferase [K00659; EC 2.3.1.65, 3.1.2.27, 3.1.2.2]

Modules complete in this genome
* Fatty acid elongation in endoplasmic reticulum (M00415)
